Organism: Enterococcus saigonensis. Proteins placed by automatic annotation (unreviewed entries).

Sub-pathway: AMP from IMP
Step 1 of 2: adenylosuccinate synthase (EC 6.3.4.4). Genes: purA (EsVE80_00810, A0A679I4Z9)
  IMP + L-aspartate + GTP = N(6)-(1,2-dicarboxyethyl)-AMP + GDP + phosphate + 2 H(+) [RHEA:15753]
Step 2 of 2: adenylosuccinate lyase (EC 4.3.2.2). Genes: purB (EsVE80_15210, A0A679I8S2)
  N(6)-(1,2-dicarboxyethyl)-AMP = fumarate + AMP [RHEA:16853]
  (2S)-2-[5-amino-1-(5-phospho-beta-D-ribosyl)imidazole-4-carboxamido]succinate = 5-amino-1-(5-phospho-beta-D-ribosyl)imidazole-4-carboxamide + fumarate [RHEA:23920]

Pathway: AMP biosynthesis via de novo pathway (purine metabolism) in Enterococcus saigonensis.
